# Phytohormone action > auxin > transport > polar auxin transport > regulatory kinase (PINOID)

Organism: Tripterygium wilfordii
Source: MapMan bin assignment (PLAZA 5.0)

Genes assigned to this bin (3):
- TWI63G1805
- TWI34G1111
- TWI09G0833

Identifier: 11.2.4.1.2
Parent bin: Phytohormone action > auxin > transport > polar auxin transport
